Glutamate metabolism in Pantoea agglomerans 190
Subsystem of AGORA2 Pantoea agglomerans 190, a genome-scale metabolic model of Pantoea agglomerans 190, version 2.01. It holds 9 reactions and 9 genes.
Reactions are grouped by the subsystem they have in other AGORA2 strains.

1. glutamate racemase (GLUR), EC 5.1.1.3
   D-Glutamate <-> L-glutamate  (cytoplasm)
   Genes: Pantoea_agglomerans_190__.RAST.CDS.4526 or Pantoea_agglomerans_190__.RAST.CDS.2683

2. Glutamine Synthetase (GLNS), EC 6.3.1.2
   ATP + L-glutamate + Ammonium -> ADP + L-glutamine + H+ + phosphate  (cytoplasm)
   Genes: Pantoea_agglomerans_190__.RAST.CDS.4623

3. glutaminase (GLUN), EC 1.4.1.13, 1.4.7.1, 3.5.1.2, 3.5.1.38, 4.3.3.6, 6.3.4.2, 6.3.5.2, 6.3.5.4, 6.3.5.5
   L-glutamine + H2O -> L-glutamate + Ammonium  (cytoplasm)
   Genes: Pantoea_agglomerans_190__.RAST.CDS.413

4. glutamate dehydrogenase (NAD) (GLUDxi), EC 1.4.1.4
   L-glutamate + H2O + NAD+ -> 2-Oxoglutarate + H+ + NADH + Ammonium  (cytoplasm)
   Genes: Pantoea_agglomerans_190__.RAST.CDS.557

5. 4-aminobutyrate transaminase (ABTA), EC 2.6.1.19
   4-Aminobutanoate + 2-Oxoglutarate -> L-glutamate + Succinic semialdehyde  (cytoplasm)
   Genes: Pantoea_agglomerans_190__.RAST.CDS.125 or Pantoea_agglomerans_190__.RAST.CDS.3248

6. glutamate dehydrogenase (NADP) (GLUDy), EC 1.4.1.4
   L-glutamate + H2O + NADP+ <-> 2-Oxoglutarate + H+ + NADPH + Ammonium  (cytoplasm)
   Genes: Pantoea_agglomerans_190__.RAST.CDS.557

7. L-Glutamate:NADP+ oxidoreductase (transaminating) (GLUOX), EC 1.4.1.13
   2 L-glutamate + NADP+ <-> 2-Oxoglutarate + L-glutamine + H+ + NADPH  (cytoplasm)
   Genes: Pantoea_agglomerans_190__.RAST.CDS.1127 and unknown gene

8. 1-pyrroline-5-carboxylate dehydrogenase (P5CD), EC 1.5.1.12
   1-Pyrroline-5-carboxylate + 2 H2O + NAD+ -> L-glutamate + H+ + NADH  (cytoplasm)
   Genes: Pantoea_agglomerans_190__.RAST.CDS.3112

9. 1-pyrroline-5-carboxylate dehydrogenase (PUTA3), EC 1.5.1.12
   L-Glutamate 5-semialdehyde + H2O + NAD+ -> L-glutamate + 2 H+ + NADH  (cytoplasm)
   Genes: Pantoea_agglomerans_190__.RAST.CDS.3112